# Glycerophospholipid metabolism - Acidithiobacillus ferridurans
KEGG pathway afj00564
Organism: Acidithiobacillus ferridurans (Prokaryotes > Bacteria > other Pseudomonadota > Acidithiobacillus)
Projected from a reference pathway through KEGG orthologs, so not all of it need apply to this organism.
Class: Metabolism > Lipid metabolism

Phosphatidylcholine (PC) biosynthesis, PE => PC (module M00091, complete in this genome):
(1) Phosphatidylethanolamine => Phosphatidyl-N-methylethanolamine. S-Adenosyl-L-methionine + Phosphatidylethanolamine <=> S-Adenosyl-L-homocysteine + Phosphatidyl-N-methylethanolamine (R02056, EC 2.1.1.17). Catalysed by phosphatidylethanolamine/phosphatidyl-N-methylethanolamine N-methyltransferase: AFERRID_06920.
(2) Phosphatidyl-N-methylethanolamine => Phosphatidyl-N-dimethylethanolamine. S-Adenosyl-L-methionine + Phosphatidyl-N-methylethanolamine <=> S-Adenosyl-L-homocysteine + Phosphatidyl-N-dimethylethanolamine (R03424, EC 2.1.1.71). Catalysed by phosphatidylethanolamine/phosphatidyl-N-methylethanolamine N-methyltransferase: AFERRID_06920.
(3) Phosphatidyl-N-dimethylethanolamine => Phosphatidylcholine. S-Adenosyl-L-methionine + Phosphatidyl-N-dimethylethanolamine <=> S-Adenosyl-L-homocysteine + Phosphatidylcholine (R01320, EC 2.1.1.71). Catalysed by phosphatidylethanolamine/phosphatidyl-N-methylethanolamine N-methyltransferase: AFERRID_06920.

Phosphatidylethanolamine (PE) biosynthesis, PA => PS => PE (module M00093, complete in this genome):
(1) Phosphatidate => CDP-diacylglycerol. CTP + Phosphatidate <=> Diphosphate + CDP-diacylglycerol (R01799, EC 2.7.7.41). Catalysed by phosphatidate cytidylyltransferase: AFERRID_22720.
(2) CDP-diacylglycerol => Phosphatidylserine. CDP-diacylglycerol + L-Serine <=> CMP + Phosphatidylserine (R01800, EC 2.7.8.8). Catalysed by CDP-diacylglycerol---serine O-phosphatidyltransferase: AFERRID_19830.
(3) Phosphatidylserine => Phosphatidylethanolamine. Phosphatidylserine <=> Phosphatidylethanolamine + CO2 (R02055, EC 4.1.1.65). Catalysed by phosphatidylserine decarboxylase: AFERRID_19820.

Further reactions:
- sn-Glycerol 3-phosphate <=> Glycerone phosphate. sn-Glycerol 3-phosphate + NAD+ <=> Glycerone phosphate + NADH + H+ (R00842, EC 1.1.1.94). Catalysed by glycerol-3-phosphate dehydrogenase (NAD(P)+): AFERRID_02600.
- 1-Acyl-sn-glycerol 3-phosphate => Phosphatidate. Phosphatidate + CoA <=> 1-Acyl-sn-glycerol 3-phosphate + Acyl-CoA (R02241, EC 2.3.1.51). Catalysed by 1-acyl-sn-glycerol-3-phosphate acyltransferase: AFERRID_05430, AFERRID_13640.
- 2,3-Bis-(O-geranylgeranyl)-sn-glycerol 1-phosphate => 2,3-Bis-(O-phytanyl)-sn-glycerol 1-phosphate. 2,3-Bis-(O-phytanyl)-sn-glycerol 1-phosphate + 8 NAD+ <=> 2,3-Bis-(O-geranylgeranyl)-sn-glycerol 1-phosphate + 8 NADH + 8 H+ (R10325, EC 1.3.1.101). Catalysed by digeranylgeranylglycerophospholipid reductase: AFERRID_05040.
- 2,3-Bis-(O-geranylgeranyl)-sn-glycerol 1-phosphate => 2,3-Bis-(O-phytanyl)-sn-glycerol 1-phosphate. 2,3-Bis-(O-phytanyl)-sn-glycerol 1-phosphate + 8 NADP+ <=> 2,3-Bis-(O-geranylgeranyl)-sn-glycerol 1-phosphate + 8 NADPH + 8 H+ (R10326, EC 1.3.1.101). Catalysed by digeranylgeranylglycerophospholipid reductase: AFERRID_05040.
- 2,3-Bis-(O-geranylgeranyl)-sn-glycerol 1-phosphate => 2,3-Bis-(O-phytanyl)-sn-glycerol 1-phosphate. 2,3-Bis-(O-phytanyl)-sn-glycerol 1-phosphate + Acceptor <=> 2,3-Bis-(O-geranylgeranyl)-sn-glycerol 1-phosphate + Reduced acceptor (R10331, EC 1.3.7.11). Catalysed by digeranylgeranylglycerophospholipid reductase: AFERRID_05040.
- sn-Glycerol 3-phosphate <=> Glycerone phosphate. sn-Glycerol 3-phosphate + NADP+ <=> Glycerone phosphate + NADPH + H+ (R00844, EC 1.1.1.94). Catalysed by glycerol-3-phosphate dehydrogenase (NAD(P)+): AFERRID_02600.
- sn-Glycerol 3-phosphate => 1-Acyl-sn-glycerol 3-phosphate. Acyl phosphate + sn-Glycerol 3-phosphate <=> 1-Acyl-sn-glycerol 3-phosphate + Orthophosphate (R12241, EC 2.3.1.275). Catalysed by acyl phosphate:glycerol-3-phosphate acyltransferase: AFERRID_12980.
- CDP-diacylglycerol => Phosphatidylglycerophosphate. CDP-diacylglycerol + sn-Glycerol 3-phosphate <=> CMP + Phosphatidylglycerophosphate (R01801, EC 2.7.8.5). Catalysed by CDP-diacylglycerol---glycerol-3-phosphate 3-phosphatidyltransferase: AFERRID_20890.
- CDP-diacylglycerol + Phosphatidylglycerol => Cardiolipin. Phosphatidylglycerol + CDP-diacylglycerol <=> Cardiolipin + CMP (R02030, EC 2.7.8.41). Catalysed by cardiolipin synthase (CMP-forming): AFERRID_28680.
- Phosphatidylglycerol => Cardiolipin. 2 Phosphatidylglycerol <=> Cardiolipin + Glycerol (R07390, EC 2.7.8.-). Catalysed by cardiolipin synthase A/B: AFERRID_11270.

Other genes on the map:
- AFERRID_18260: Ribosomal RNA small subunit methyltransferase
- AFERRID_21470: Phosphatidylglycerophosphatase

Modules complete in this genome:
- Phosphatidylcholine (PC) biosynthesis, PE => PC (M00091)
- Phosphatidylethanolamine (PE) biosynthesis, PA => PS => PE (M00093)
